A KEGG organism pathway
Organism: Pseudoalteromonas espejiana (Prokaryotes > Bacteria > other Gammaproteobacteria > Pseudoalteromonas)
Genes are placed on KEGG's reference pathway by orthology. The organism may not use every step.

[Reactions]
* O-1-Alk-1-enyl-2-acyl-sn-glycero-3-phosphoethanolamine => 1-(1-Alkenyl)-sn-glycero-3-phosphoethanolamine. O-1-Alk-1-enyl-2-acyl-sn-glycero-3-phosphoethanolamine + H2O <=> 1-(1-Alkenyl)-sn-glycero-3-phosphoethanolamine + Carboxylate (R07379, EC 3.1.1.4). Catalysed by phospholipase A1/A2: pldA (PESP_a0222).
* 1-Radyl-2-acyl-sn-glycero-3-phosphocholine => 1-Organyl-2-lyso-sn-glycero-3-phosphocholine. 1-Radyl-2-acyl-sn-glycero-3-phosphocholine + H2O <=> 1-Organyl-2-lyso-sn-glycero-3-phosphocholine + Carboxylate (R07387, EC 3.1.1.4). Catalysed by phospholipase A1/A2: pldA.

The pathway described above: Ether lipid metabolism - Pseudoalteromonas espejiana
KEGG pathway pea00565
Class: Metabolism > Lipid metabolism
